3-deoxy-D-manno-octulosonate biosynthesis in Terrihabitans soli

Class: Carbohydrate biosynthesis. Proteins placed by automatic annotation (unreviewed entries).

Sub-pathway: 3-deoxy-D-manno-octulosonate from D-ribulose 5-phosphate
Step 2 of 3: 3-deoxy-8-phosphooctulonate synthase (EC 2.5.1.55). Genes: kdsA (IZ6_17790, A0A6S6QKZ3)
  D-arabinose 5-phosphate + phosphoenolpyruvate + H2O = 3-deoxy-alpha-D-manno-2-octulosonate-8-phosphate + phosphate [RHEA:14053]
